Organism: Szabonella alba. Proteins placed by automatic annotation (unreviewed entries).

Member. Genes: JL811_01575 (A0A8K0VAX0)
  apo-[peptidyl-carrier protein] + CoA = holo-[peptidyl-carrier protein] + adenosine 3',5'-bisphosphate + H(+) [RHEA:46228]
  apo-[aryl-carrier protein] + CoA = holo-[aryl-carrier protein] + adenosine 3',5'-bisphosphate + H(+) [RHEA:48404]

Pathway: enterobactin biosynthesis (siderophore biosynthesis) in Szabonella alba.
